EMBL GEMs Desulfovibrio putealis DSM 16056: Anaplerotic Reactions
Organism: Desulfovibrio putealis DSM 16056
6 reactions and 7 genes.
The model file names no subsystems; reactions are grouped by the subsystem or pathway that their identifiers have in BiGG, VMH, KEGG or MetaCyc, so a group may be only a fragment of its pathway.

1. Malate synthase (MALS), EC 2.3.3.9
   Acetyl-CoA + Glyoxylate + H2O → CoA + H+ + L-Malate  (cytosol)
   Genes: WP_027191794.1

2. Malic enzyme (NAD) (ME1), EC 1.1.1.39
   L-Malate + NAD+ → CO2 + NADH + Pyruvate  (cytosol)
   Genes: WP_027189946.1 or WP_027191296.1

3. Malic enzyme (NADP) (ME2), EC 1.1.1.40
   L-Malate + NADP+ → CO2 + NADPH + Pyruvate  (cytosol)
   Genes: WP_027189946.1

4. Inorganic diphosphatase (PPA), EC 3.6.1.1
   H2O + Diphosphate → H+ + 2 Phosphate  (cytosol)
   Genes: WP_027189975.1 or WP_027191688.1 or WP_027192024.1

5. Inorganic triphosphatase (PPA2), EC 3.6.1.25
   H2O + Inorganic triphosphate → H+ + Phosphate + Diphosphate  (cytosol)
   Genes: WP_027192024.1

6. Phosphoenolpyruvate carboxykinase (PPCK), EC 4.1.1.49
   ATP + Oxaloacetate → ADP + CO2 + Phosphoenolpyruvate  (cytosol)
   Genes: WP_027190664.1